Organism: Rattus norvegicus (translated from human by orthology)

Regulation collected from pathway and interaction resources:
1. A6HUD1 acts on [this gene product] [CellChatDB, CellPhoneDB, Cellinker, KEGG, connectomeDB2020; PMID 30648269, 30822649, 32589946, 23345436]
2. Lrfn5 (Leucine-rich repeat and fibronectin type-III domain-containing protein 5) activates [this gene product] [CellChatDB, CellPhoneDB, ICELLNET, SIGNOR, Wojtowicz2020; PMID 23916315, 29674953, 32822567, 27225731]
3. A6HUD3 acts on [this gene product] [CellChatDB, CellPhoneDB, connectomeDB2020; PMID 30648269, 30822649, 29934346]
4. A6K520 acts on [this gene product] [CellChatDB, CellPhoneDB, connectomeDB2020; PMID 30648269, 30822649, 23345436]
5. Lrfn4 (Leucine-rich repeat and fibronectin type-III domain-containing protein 4) acts on [this gene product] [CellChatDB, CellPhoneDB, ICELLNET, Wojtowicz2020; PMID 23916315, 29674953, 32822567]
6. Lrrc4b (Leucine-rich repeat-containing protein 4B) acts on [this gene product] [CellChatDB, CellPhoneDB, connectomeDB2020; PMID 23916315, 29674953, 23345436]
7. A6HUD7 acts on [this gene product] [CellChatDB, CellPhoneDB; PMID 30648269, 30822649]
8. Il1rapl1 acts on [this gene product] [ICELLNET, Wojtowicz2020, connectomeDB2020; PMID 32822567, 23345436]
9. Ptn acts on [this gene product] [CellTalkDB, Cellinker, EMBRACE, Fantom5, HPRD, Ramilowski2015, SPIKE, connectomeDB2020, iTALK; PMID 16169070, 16713569]
10. Slitrk4 acts on [this gene product] [CellChatDB, CellPhoneDB; PMID 30648269, 30822649]
11. A6HH87 acts on [this gene product] [ICELLNET; PMID 36178190]
12. A6J5P5 acts on [this gene product] [connectomeDB2020; PMID 23345436]
13. A6JID6 acts on [this gene product] [ICELLNET; PMID 32822567]
14. A6JRY5 acts on [this gene product] [ICELLNET, Wojtowicz2020; PMID 32822567]
15. Col18a1 acts on [this gene product] [connectomeDB2020; PMID 11865065]
16. Egfr acts on [this gene product] [HPRD, PhosphoPoint; PMID 10435588]
17. Fgfr4 (Fibroblast growth factor receptor 4) acts on [this gene product] [Cellinker, Wojtowicz2020; PMID 32822567]
18. Hspg2 activates [this gene product] [CellTalkDB, Fantom5, HPMR, Ramilowski2015, SIGNOR, Wang, connectomeDB2020, iTALK; PMID 11865065]
19. Il1rapl2 acts on [this gene product] [ICELLNET, Wojtowicz2020; PMID 32822567]
20. Lrfn1 (Leucine-rich repeat and fibronectin type III domain-containing protein 1) acts on [this gene product] [ICELLNET, Wojtowicz2020; PMID 32822567]
21. Lrfn3 (Leucine-rich repeat and fibronectin type-III domain-containing protein 3) acts on [this gene product] [ICELLNET; PMID 32822567]
22. Ncam1 acts on [this gene product] [Cellinker; PMID 32589946]
23. Ntrk3 (NT-3 growth factor receptor) acts on [this gene product] [CellPhoneDB, Wojtowicz2020, connectomeDB2020; PMID 23345436]
24. Tnf (Tumor necrosis factor) acts on [this gene product] [CellTalkDB; PMID 32103204]
25. Signalling regulators without a cited paper, each acts on [this gene product]: Agrn, Lrrtm4 [CellPhoneDB]
26. Myc (Myc proto-oncogene protein) regulates transcription of [this gene product] [HTRIdb; PMID 18414489]
27. Binding partners, no direction known: A0A8I5ZZN6 [HPRD, SPIKE; PMID 16169070]; Cep126 [HPRD, SPIKE; PMID 16169070, 17145710]; Chd3 [HPRD, SPIKE; PMID 16169070]; Eef1g [HPRD, SPIKE; PMID 16169070]; Fez1 [HPRD, SPIKE; PMID 16169070]; Kat5 [HPRD, SPIKE; PMID 16169070]; Mob4 [HPRD, SPIKE; PMID 16169070]; Pfn2 [HPRD, SPIKE; PMID 16169070]; Ppfia1 [HINT, HPRD, Lit-BM-17, SPIKE; PMID 8524829, 9624153, 16713569]; Ptprd [HPRD, Lit-BM-17; PMID 9566880]; Ptprn [HPRD, Lit-BM-17, SPIKE; PMID 16273344, 17145710]; Rab35 [HPRD, SPIKE; PMID 16169070]; Setdb1 [HPRD, SPIKE; PMID 16169070]; Unc119 [HPRD, SPIKE; PMID 16169070]; Utp14a [HPRD, SPIKE; PMID 16169070]

Target: Ptprs
Identifier: A0A8I5ZXU5